Glycolysis in Simiduia aestuariiviva

Class: Carbohydrate degradation. Proteins placed by automatic annotation (unreviewed entries).

Sub-pathway: D-glyceraldehyde 3-phosphate and glycerone phosphate from D-glucose
Step 2 of 4: glucose-6-phosphate isomerase (EC 5.3.1.9). Genes: pgi (FHS30_002935, A0A839UPF0)
  alpha-D-glucose 6-phosphate = beta-D-fructose 6-phosphate [RHEA:11816]
Step 3 of 4: diphosphate--fructose-6-phosphate 1-phosphotransferase (EC 2.7.1.90). Genes: pfp (FHS30_002498, A0A839US35)
  beta-D-fructose 6-phosphate + diphosphate = beta-D-fructose 1,6-bisphosphate + phosphate + H(+) [RHEA:13613]
Step 4 of 4: fructose-bisphosphate aldolase (EC 4.1.2.13). Genes: FHS30_000124 (A0A839UMZ5)
  beta-D-fructose 1,6-bisphosphate = D-glyceraldehyde 3-phosphate + dihydroxyacetone phosphate [RHEA:14729]

Sub-pathway: D-glyceraldehyde 3-phosphate from glycerone phosphate
Step 1 of 1: triose-phosphate isomerase (EC 5.3.1.1). Genes: tpiA (FHS30_000734, A0A839UPV2)
  D-glyceraldehyde 3-phosphate = dihydroxyacetone phosphate [RHEA:18585]

Sub-pathway: pyruvate from D-glyceraldehyde 3-phosphate
Step 2 of 5: phosphoglycerate kinase (EC 2.7.2.3). Genes: pgk (FHS30_000123, A0A839UNC2)
  (2R)-3-phosphoglycerate + ATP = (2R)-3-phospho-glyceroyl phosphate + ADP [RHEA:14801]
Step 3 of 5: phosphoglycerate mutase (2,3-diphosphoglycerate-dependent) (EC 5.4.2.11); phosphoglycerate mutase (2,3-diphosphoglycerate-independent) (EC 5.4.2.12). Genes: gpmI (FHS30_000315, A0A839UKN1)
  (2R)-2-phosphoglycerate = (2R)-3-phosphoglycerate [RHEA:15901]
Step 4 of 5: phosphopyruvate hydratase (EC 4.2.1.11). Genes: eno (FHS30_001110, A0A839UIM5)
  (2R)-2-phosphoglycerate = phosphoenolpyruvate + H2O [RHEA:10164]
Step 5 of 5: pyruvate kinase (EC 2.7.1.40). Genes: FHS30_001188 (A0A839UIT9), FHS30_002874 (A0A839USI7)
  pyruvate + ATP = phosphoenolpyruvate + ADP + H(+) [RHEA:18157]
